Organism: Actinobaculum massiliense ACS-171-V-Col2. Proteins placed by automatic annotation (unreviewed entries).

Sub-pathway: nicotinate D-ribonucleotide from nicotinate
Step 1 of 1: nicotinate phosphoribosyltransferase (EC 6.3.4.21). Genes: HMPREF9233_01431 (K9EB56)
  5-phospho-alpha-D-ribose 1-diphosphate + nicotinate + ATP + H2O = nicotinate beta-D-ribonucleotide + ADP + phosphate + diphosphate [RHEA:36163]

Sub-pathway: deamido-NAD(+) from nicotinate D-ribonucleotide
Step 1 of 1: nicotinate-nucleotide adenylyltransferase (EC 2.7.7.18). Genes: nadD (HMPREF9233_01477, K9EZ72)
  nicotinate beta-D-ribonucleotide + ATP + H(+) = deamido-NAD(+) + diphosphate [RHEA:22860]

Sub-pathway: NAD(+) from deamido-NAD(+) (L-Gln route)
Step 1 of 1: NAD(+) synthase (glutamine-hydrolyzing) (EC 6.3.5.1). Genes: HMPREF9233_01322 (K9EDY5)
  deamido-NAD(+) + L-glutamine + ATP + H2O = L-glutamate + AMP + diphosphate + NAD(+) + H(+) [RHEA:24384]

Pathway: NAD(+) biosynthesis (cofactor biosynthesis) in Actinobaculum massiliense ACS-171-V-Col2.
